Thiamine metabolism - Streptomyces incarnatus
KEGG pathway sinn00730
Organism: Streptomyces incarnatus (Prokaryotes > Bacteria > Actinomycetota > Streptomyces)
Derived from the reference map by orthology, which does not show that the pathway is active here.
Class: Metabolism > Metabolism of cofactors and vitamins

Thiamine biosynthesis, prokaryotes, AIR (+ DXP/glycine) => TMP/TPP (module M00895, partly present)
1) Sulfur-carrier protein => Adenylyl-[sulfur-carrier protein]. Reaction R07459. No gene is listed for this step.
2) Adenylyl-[sulfur-carrier protein] => Thiocarboxy-[sulfur-carrier protein]. Reaction R07461. No gene is listed for this step.
3) New starting compound: Glycine => Iminoglycine. Glycine + Oxygen <=> Iminoglycine + Hydrogen peroxide (R07463, EC 1.4.3.19). Catalysed by glycine oxidase: ABB07_27805.
4) 1-Deoxy-D-xylulose 5-phosphate + Iminoglycine + Thiocarboxy-[sulfur-carrier protein] => 2-[(2R,5Z)-2-Carboxy-4-methylthiazol-5(2H)-ylidene]ethyl phosphate. 1-Deoxy-D-xylulose 5-phosphate + Iminoglycine + Thiocarboxy-[sulfur-carrier protein] <=> 2-[(2R,5Z)-2-Carboxy-4-methylthiazol-5(2H)-ylidene]ethyl phosphate + Sulfur-carrier protein + 2 H2O (R10247, EC 2.8.1.10). Catalysed by thiazole synthase: ABB07_27795.
5) 2-[(2R,5Z)-2-Carboxy-4-methylthiazol-5(2H)-ylidene]ethyl phosphate => 2-(2-Carboxy-4-methylthiazol-5-yl)ethyl phosphate. Reaction R09977. No gene is listed for this step.
6) New starting compound: Aminoimidazole ribotide => 4-Amino-2-methyl-5-(phosphooxymethyl)pyrimidine. Aminoimidazole ribotide + S-Adenosyl-L-methionine <=> 4-Amino-2-methyl-5-(phosphooxymethyl)pyrimidine + 5'-Deoxyadenosine + L-Methionine + Formate + CO (R03472, EC 4.1.99.17). Catalysed by phosphomethylpyrimidine synthase: ABB07_19320.
7) 4-Amino-2-methyl-5-(phosphooxymethyl)pyrimidine => 4-Amino-5-hydroxymethyl-2-methylpyrimidine diphosphate. ATP + 4-Amino-2-methyl-5-(phosphooxymethyl)pyrimidine <=> ADP + 4-Amino-5-hydroxymethyl-2-methylpyrimidine diphosphate (R04509, EC 2.7.4.7). Catalysed by hydroxymethylpyrimidine/phosphomethylpyrimidine kinase: ABB07_11200.
8) 4-Amino-5-hydroxymethyl-2-methylpyrimidine diphosphate + 2-(2-Carboxy-4-methylthiazol-5-yl)ethyl phosphate => Thiamin monophosphate. 4-Amino-5-hydroxymethyl-2-methylpyrimidine diphosphate + 2-(2-Carboxy-4-methylthiazol-5-yl)ethyl phosphate <=> Thiamin monophosphate + Diphosphate + CO2 (R10712, EC 2.5.1.3). Catalysed by thiamine-phosphate pyrophosphorylase: ABB07_27825.
9) Thiamin monophosphate => Thiamin diphosphate. ATP + Thiamin monophosphate <=> ADP + Thiamin diphosphate (R00617, EC 2.7.4.16). Catalysed by thiamine-monophosphate kinase: ABB07_11205.

Thiamine salvage pathway, HMP/HET => TMP (module M00899, partly present)
1) 5-(2-Hydroxyethyl)-4-methylthiazole => 4-Methyl-5-(2-phosphooxyethyl)thiazole. Reaction R04448. No gene is listed for this step.
2) New starting compound: 4-Amino-5-hydroxymethyl-2-methylpyrimidine => 4-Amino-2-methyl-5-(phosphooxymethyl)pyrimidine. ATP + 4-Amino-5-hydroxymethyl-2-methylpyrimidine <=> ADP + 4-Amino-2-methyl-5-(phosphooxymethyl)pyrimidine (R03471, EC 2.7.1.49). Catalysed by hydroxymethylpyrimidine/phosphomethylpyrimidine kinase: ABB07_11200.
3) 4-Amino-2-methyl-5-(phosphooxymethyl)pyrimidine => 4-Amino-5-hydroxymethyl-2-methylpyrimidine diphosphate. Reaction R04509 (ABB07_11200), as in step 7 of module M00895.
4) 4-Amino-5-hydroxymethyl-2-methylpyrimidine diphosphate + 4-Methyl-5-(2-phosphooxyethyl)thiazole => Thiamin monophosphate. 4-Amino-5-hydroxymethyl-2-methylpyrimidine diphosphate + 4-Methyl-5-(2-phosphooxyethyl)thiazole <=> Diphosphate + Thiamin monophosphate (R03223, EC 2.5.1.3). Catalysed by thiamine-phosphate pyrophosphorylase: ABB07_27825.

Further reactions
Thiamin monophosphate => Thiamine. Thiamin monophosphate + H2O <=> Thiamine + Orthophosphate (R02135, EC 3.1.3.100). Catalysed by ribosome biogenesis GTPase / thiamine phosphate phosphatase: ABB07_07675, ABB07_13050.
Thiamin diphosphate => Thiamin monophosphate. Thiamin diphosphate + H2O <=> Thiamin monophosphate + Orthophosphate (R00615, EC 3.6.1.-). Catalysed by ribosome biogenesis GTPase / thiamine phosphate phosphatase: ABB07_07675, ABB07_13050.
Thiamin diphosphate => Thiamin triphosphate. Thiamin diphosphate + ADP <=> Thiamin triphosphate + AMP (R11319, EC 2.7.4.3). Catalysed by adenylate kinase: ABB07_15455.
D-Glyceraldehyde 3-phosphate + Pyruvate => 1-Deoxy-D-xylulose 5-phosphate. Pyruvate + D-Glyceraldehyde 3-phosphate <=> 1-Deoxy-D-xylulose 5-phosphate + CO2 (R05636, EC 2.2.1.7). Catalysed by 1-deoxy-D-xylulose-5-phosphate synthase: ABB07_04915, ABB07_08360.
[Enzyme]-cysteine + L-Cysteine => [Enzyme]-S-sulfanylcysteine. [Enzyme]-cysteine + L-Cysteine <=> [Enzyme]-S-sulfanylcysteine + L-Alanine (R07460, EC 2.8.1.7). Catalysed by cysteine desulfurase: ABB07_09300, ABB07_11660, ABB07_27570.
